L-kynurenine degradation in Pedobacter cryoconitis

Class: Amino-acid degradation. Proteins placed by automatic annotation (unreviewed entries).

Sub-pathway: L-alanine and anthranilate from L-kynurenine
Step 1 of 1: kynureninase (EC 3.7.1.3). Genes: kynU (AY601_0902, A0A127V934)
  L-kynurenine + H2O = anthranilate + L-alanine + H(+) [RHEA:16813]
  3-hydroxy-L-kynurenine + H2O = 3-hydroxyanthranilate + L-alanine + H(+) [RHEA:25143]
